Organism: Coffea canephora
Source: MapMan bin assignment (PLAZA 5.0)

Oxidoreductase acting on CH-OH group of donor (134):
Cc00_g13690, Cc00_g13700, Cc00_g13710, Cc00_g13850, Cc00_g16400, Cc00_g17660, Cc00_g17680, Cc00_g22730, Cc00_g22750, Cc00_g25380, Cc00_g29350, Cc00_g32790, Cc01_g04190, Cc01_g07590, Cc01_g12880, Cc01_g13390, Cc02_g04360, Cc02_g07440, Cc02_g14470, Cc02_g22550, Cc02_g22560, Cc02_g30460, Cc02_g30500, Cc02_g30510, Cc02_g30550,
Cc02_g30560, Cc02_g37300, Cc02_g37500, Cc02_g37510, Cc02_g37530, Cc02_g37540, Cc02_g37550, Cc02_g37560, Cc02_g37570, Cc03_g04320, Cc03_g09700, Cc03_g09720, Cc03_g09750, Cc03_g09770, Cc03_g09790, Cc03_g09800, Cc03_g09810, Cc03_g09850, Cc03_g09870, Cc03_g09880, Cc03_g09890, Cc03_g09900, Cc03_g09920, Cc03_g09930, Cc03_g09950,
Cc03_g10240, Cc03_g14420, Cc03_g15260, Cc03_g15270, Cc03_g15280, Cc03_g15300, Cc04_g01020, Cc04_g05740, Cc04_g06150, Cc04_g08040, Cc04_g08050, Cc04_g08060, Cc04_g08070, Cc04_g08080, Cc04_g08100, Cc04_g08110, Cc04_g09110, Cc04_g09740, Cc04_g09750, Cc04_g09760, Cc04_g11400, Cc04_g11500, Cc04_g11510, Cc05_g00820, Cc05_g04610,
Cc05_g06330, Cc05_g06360, Cc06_g10490, Cc06_g15830, Cc06_g21140, Cc06_g21150, Cc06_g23790, Cc07_g00150, Cc07_g01930, Cc07_g12860, Cc07_g13660, Cc07_g13670, Cc07_g13700, Cc07_g13710, Cc07_g13720, Cc07_g13730, Cc07_g13740, Cc07_g13750, Cc07_g13760, Cc07_g13780, Cc07_g13800, Cc07_g14180, Cc07_g15800, Cc07_g15810, Cc07_g17530,
Cc07_g20210, Cc07_g20340, Cc07_g20360, Cc08_g05550, Cc08_g10460, Cc09_g01850, Cc09_g05870, Cc09_g07170, Cc09_g07180, Cc09_g07190, Cc09_g07210, Cc09_g07380, Cc09_g07390, Cc09_g07410, Cc09_g07420, Cc09_g07430, Cc09_g07440, Cc09_g07450, Cc09_g07460, Cc09_g07470, Cc09_g07480, Cc09_g07490, Cc10_g00280, Cc10_g00970, Cc10_g01310,
Cc10_g04290, Cc10_g08550, Cc10_g12270, Cc10_g14050, Cc10_g16040, Cc11_g01320, Cc11_g05610, Cc11_g14080, Cc11_g16790

Oxidoreductase acting on diphenol or related substance as donor (40):
Cc09_g04350, Cc08_g12940, Cc07_g05660, Cc02_g10670, Cc00_g22080, Cc10_g11480, Cc11_g08850, Cc10_g06230, Cc10_g06200, Cc05_g04680, Cc10_g06430, Cc04_g06530, Cc10_g06210, Cc06_g01880, Cc10_g06240, Cc02_g04170, Cc01_g00360, Cc07_g15600, Cc07_g09690, Cc10_g00910, Cc01_g13870, Cc10_g06250, Cc07_g15590, Cc02_g10660, Cc02_g05960,
Cc07_g15610, Cc00_g22070, Cc05_g04330, Cc09_g01530, Cc07_g05670, Cc01_g14840, Cc01_g06720, Cc10_g11750, Cc02_g39610, Cc02_g17410, Cc00_g23570, Cc01_g13860, Cc01_g13110, Cc04_g06550, Cc01_g16070

Oxidoreductase acting on peroxide as acceptor (2):
Cc06_g18010, Cc00_g33810

Oxidoreductase acting on single donor with incorporation of molecular oxygen (6):
Cc02_g13400, Cc02_g33320, Cc02_g33780, Cc02_g33790, Cc02_g33800, Cc03_g03580

Oxidoreductase acting on paired donor with incorporation or reduction of molecular oxygen (475):
Cc03_g08780, Cc00_g28960, Cc00_g24730, Cc08_g07950, Cc03_g07510, Cc04_g11210, Cc00_g03200, Cc03_g13400, Cc01_g18490, Cc00_g28490, Cc00_g25080, Cc10_g09630, Cc08_g08430, Cc10_g03150, Cc00_g31450, Cc09_g07540, Cc07_g15940, Cc11_g01750, Cc04_g10600, Cc04_g16860, Cc05_g02920, Cc05_g08800, Cc00_g18490, Cc06_g05070, Cc02_g02740,
Cc00_g34840, Cc08_g14080, Cc02_g28860, Cc11_g16860, Cc05_g08760, Cc03_g10990, Cc09_g05000, Cc08_g11230, Cc06_g05060, Cc01_g15460, Cc04_g11190, Cc06_g16340, Cc08_g13600, Cc10_g05370, Cc08_g07410, Cc00_g18560, Cc02_g15760, Cc01_g05670, Cc06_g01260, Cc00_g11080, Cc01_g06980, Cc00_g03700, Cc08_g11530, Cc05_g05100, Cc10_g09170,
Cc06_g20340, Cc03_g09620, Cc07_g15980, Cc08_g12110, Cc04_g12670, Cc11_g11640, Cc03_g05240, Cc03_g07970, Cc00_g25830, Cc01_g16610, Cc08_g03930, Cc01_g03280, Cc00_g05190, Cc11_g06200, Cc10_g05420, Cc11_g16380, Cc08_g08420, Cc01_g18410, Cc00_g03870, Cc01_g18610, Cc03_g13860, Cc00_g28450, Cc00_g11070, Cc08_g03920, Cc00_g32410,
Cc08_g07400, Cc00_g18540, Cc00_g11090, Cc00_g17720, Cc10_g05240, Cc02_g31700, Cc07_g16140, Cc08_g11660, Cc05_g08850, Cc00_g04740, Cc03_g10940, Cc08_g00660, Cc06_g06040, Cc00_g18530, Cc07_g16980, Cc05_g03800, Cc00_g06410, Cc00_g29280, Cc10_g05400, Cc06_g21360, Cc04_g03680, Cc01_g14380, Cc05_g08890, Cc08_g07360, Cc00_g27670,
Cc06_g10400, Cc03_g10920, Cc10_g14670, Cc00_g05900, Cc00_g10230, Cc05_g01810, Cc03_g10160, Cc08_g01210, Cc08_g11560, Cc04_g15680, Cc08_g07430, Cc11_g04880, Cc08_g07340, Cc05_g01750, Cc06_g22090, Cc06_g23800, Cc01_g05630, Cc10_g05220, Cc00_g06430, Cc02_g37970, Cc03_g08050, Cc07_g19960, Cc01_g05560, Cc05_g10480, Cc10_g05430,
Cc05_g03250, Cc04_g16840, Cc00_g06900, Cc11_g07020, Cc06_g23770, Cc00_g09770, Cc00_g14670, Cc07_g05620, Cc11_g11630, Cc00_g21020, Cc00_g17260, Cc05_g00560, Cc00_g12590, Cc00_g17250, Cc09_g09920, Cc03_g08060, Cc06_g22100, Cc06_g07740, Cc11_g06790, Cc09_g07130, Cc07_g15890, Cc02_g19970, Cc08_g11690, Cc00_g17240, Cc05_g09320,
Cc10_g06260, Cc00_g28890, Cc00_g22600, Cc00_g10990, Cc11_g01550, Cc00_g00170, Cc06_g02370, Cc00_g05520, Cc04_g14570, Cc05_g10490, Cc06_g22070, Cc08_g02200, Cc08_g02140, Cc00_g11910, Cc02_g36400, Cc04_g10590, Cc03_g05230, Cc00_g16230, Cc00_g26790, Cc09_g00580, Cc10_g05360, Cc08_g01200, Cc06_g22050, Cc03_g05200, Cc00_g12580,
Cc05_g04020, Cc05_g08740, Cc05_g08860, Cc01_g02610, Cc07_g16720, Cc02_g36090, Cc08_g13590, Cc01_g18620, Cc00_g15530, Cc02_g29230, Cc08_g07450, Cc09_g06350, Cc08_g13140, Cc03_g05310, Cc05_g08820, Cc01_g07290, Cc00_g28140, Cc04_g11060, Cc01_g03750, Cc00_g12450, Cc00_g06550, Cc01_g07240, Cc00_g11060, Cc05_g08810, Cc00_g19560,
Cc03_g05330, Cc09_g04430, Cc00_g11690, Cc09_g09950, Cc00_g06850, Cc07_g00100, Cc09_g09940, Cc02_g21120, Cc00_g35960, Cc09_g04410, Cc03_g13900, Cc01_g01880, Cc00_g34570, Cc00_g01250, Cc00_g25270, Cc00_g35450, Cc10_g05260, Cc06_g20380, Cc03_g05340, Cc01_g15360, Cc05_g00530, Cc09_g07590, Cc00_g18060, Cc07_g18490, Cc04_g01230,
Cc11_g04730, Cc07_g15950, Cc05_g06770, Cc08_g02150, Cc08_g07330, Cc08_g04750, Cc05_g08770, Cc00_g04810, Cc06_g22080, Cc08_g08060, Cc10_g09650, Cc03_g05300, Cc00_g01160, Cc11_g11620, Cc00_g24260, Cc07_g16970, Cc02_g35950, Cc03_g15170, Cc07_g16130, Cc00_g27570, Cc03_g11740, Cc11_g01630, Cc06_g20440, Cc06_g22430, Cc03_g10910,
Cc00_g34750, Cc03_g10950, Cc00_g11000, Cc07_g15900, Cc04_g13120, Cc00_g32670, Cc03_g15150, Cc00_g18520, Cc05_g08730, Cc05_g08840, Cc08_g06130, Cc03_g10190, Cc02_g21110, Cc07_g19680, Cc07_g15870, Cc00_g02650, Cc10_g14570, Cc02_g37340, Cc02_g36440, Cc06_g22620, Cc03_g08070, Cc03_g08700, Cc07_g18160, Cc09_g09900, Cc08_g11550,
Cc07_g16990, Cc06_g22120, Cc00_g11020, Cc07_g15910, Cc11_g04570, Cc02_g37350, Cc02_g15870, Cc08_g07320, Cc03_g10930, Cc05_g04010, Cc10_g03140, Cc00_g13680, Cc06_g20240, Cc06_g20950, Cc08_g07390, Cc00_g16690, Cc00_g06370, Cc00_g25660, Cc00_g05170, Cc04_g10570, Cc08_g06630, Cc06_g16350, Cc11_g11650, Cc00_g12470, Cc07_g19470,
Cc03_g05190, Cc00_g25220, Cc01_g06970, Cc05_g08750, Cc03_g14110, Cc00_g31170, Cc01_g02390, Cc07_g09920, Cc10_g09180, Cc09_g06410, Cc10_g09620, Cc00_g00020, Cc01_g09870, Cc02_g27710, Cc05_g01740, Cc04_g11300, Cc00_g19570, Cc00_g15220, Cc00_g32130, Cc09_g06360, Cc06_g22470, Cc00_g33270, Cc04_g16870, Cc00_g03730, Cc10_g05350,
Cc07_g16350, Cc00_g29870, Cc06_g08950, Cc05_g09790, Cc06_g12000, Cc02_g36040, Cc09_g05150, Cc08_g07310, Cc04_g08820, Cc02_g36410, Cc01_g18630, Cc00_g32270, Cc02_g18330, Cc02_g32820, Cc05_g06760, Cc10_g11100, Cc03_g12610, Cc01_g05580, Cc00_g23410, Cc08_g07380, Cc00_g17910, Cc05_g05070, Cc06_g07730, Cc00_g11680, Cc05_g14770,
Cc06_g14920, Cc03_g05290, Cc03_g11880, Cc06_g22460, Cc04_g11310, Cc06_g15020, Cc06_g16360, Cc08_g07520, Cc02_g06430, Cc02_g05380, Cc03_g15180, Cc10_g05380, Cc02_g28250, Cc01_g00180, Cc01_g02670, Cc00_g11870, Cc04_g11200, Cc04_g11280, Cc00_g14530, Cc01_g05570, Cc00_g10980, Cc03_g05250, Cc03_g09450, Cc00_g05530, Cc00_g23150,
Cc00_g28280, Cc00_g06840, Cc00_g09210, Cc00_g06880, Cc05_g05090, Cc11_g07630, Cc02_g02830, Cc08_g06610, Cc00_g23650, Cc07_g15920, Cc00_g34660, Cc08_g07370, Cc03_g01300, Cc01_g03760, Cc00_g14710, Cc07_g16370, Cc02_g28580, Cc08_g01230, Cc07_g15930, Cc01_g00170, Cc08_g12090, Cc00_g09200, Cc00_g14570, Cc02_g39780, Cc02_g06570,
Cc02_g29220, Cc00_g24670, Cc03_g05320, Cc07_g19660, Cc05_g08870, Cc01_g02620, Cc08_g07460, Cc03_g10960, Cc10_g05250, Cc04_g14550, Cc00_g11460, Cc10_g03630, Cc05_g03260, Cc03_g10170, Cc04_g10580, Cc05_g04040, Cc08_g08080, Cc09_g02370, Cc03_g08800, Cc02_g33940, Cc10_g05230, Cc11_g07620, Cc00_g24270, Cc01_g05620, Cc04_g11260,
Cc07_g05630, Cc01_g18420, Cc02_g36450, Cc09_g01950, Cc11_g00020, Cc04_g11270, Cc08_g13150, Cc00_g06930, Cc00_g30530, Cc04_g03710, Cc03_g05110, Cc02_g10460, Cc04_g11250, Cc08_g08100, Cc00_g18130, Cc00_g34320, Cc10_g03120, Cc02_g21100, Cc10_g11430, Cc07_g15960, Cc04_g11040, Cc07_g16360, Cc02_g31690, Cc00_g11700, Cc00_g23660,
Cc10_g05340, Cc00_g12460, Cc00_g02640, Cc05_g08830, Cc00_g29660, Cc00_g16810, Cc00_g31730, Cc07_g18880, Cc05_g05110, Cc00_g24250, Cc00_g19020, Cc01_g06990, Cc06_g22450, Cc09_g09890, Cc04_g16830, Cc05_g08790, Cc05_g05080, Cc00_g17230, Cc07_g06270, Cc04_g16900, Cc10_g05390, Cc00_g02660, Cc00_g22590, Cc01_g03100, Cc00_g13360

Oxidoreductase acting on CH or CH2 group (2):
Cc09_g06160, Cc07_g02270

Oxidoreductase acting on iron-sulfur protein as donor (1):
Cc09_g08000

Oxidoreductase acting on aldehyde or oxo group of donor (4):
Cc04_g10210, Cc04_g11670, Cc07_g10290, Cc07_g18640

Oxidoreductase acting on CH-CH group of donor (72):
Cc00_g00740, Cc00_g08270, Cc00_g13930, Cc00_g15960, Cc00_g17430, Cc00_g23580, Cc00_g23750, Cc00_g28790, Cc00_g31410, Cc01_g03970, Cc01_g03990, Cc01_g04010, Cc02_g04500, Cc02_g04510, Cc02_g05050, Cc02_g09160, Cc02_g09170, Cc02_g09180, Cc02_g12600, Cc02_g17380, Cc02_g17390, Cc02_g18690, Cc03_g09960, Cc03_g15320, Cc03_g15340,
Cc03_g15350, Cc03_g15360, Cc03_g15400, Cc03_g15420, Cc03_g15600, Cc03_g15610, Cc03_g15620, Cc03_g15630, Cc03_g15640, Cc03_g15660, Cc03_g15670, Cc03_g15760, Cc06_g02480, Cc06_g05220, Cc06_g08540, Cc06_g19020, Cc06_g19030, Cc07_g00620, Cc07_g09750, Cc07_g09760, Cc08_g04000, Cc08_g04030, Cc08_g04330, Cc08_g04340, Cc09_g03820,
Cc09_g10020, Cc10_g02660, Cc10_g04960, Cc10_g09290, Cc10_g09300, Cc10_g09310, Cc10_g09320, Cc10_g09330, Cc10_g09340, Cc10_g09350, Cc10_g09360, Cc10_g11240, Cc10_g11260, Cc10_g11920, Cc10_g16490, Cc10_g16500, Cc10_g16510, Cc10_g16520, Cc10_g16530, Cc11_g03390, Cc11_g04260, Cc11_g08890

Oxidoreductase acting on CH-NH2 group of donor (4):
Cc04_g11740, Cc04_g13590, Cc07_g19270, Cc11_g15630

Oxidoreductase acting on NADH or NADPH (1):
Cc06_g08770

Oxidoreductase acting on sulfur group of donor (4):
Cc00_g23380, Cc09_g06000, Cc07_g08630, Cc07_g21120

MapMan bin: Enzyme classification > EC_1 oxidoreductases
Identifier: 50.1
Parent bin: Enzyme classification
Child terms with annotated genes: Enzyme classification > EC_1 oxidoreductases > EC_1.1 oxidoreductase acting on CH-OH group of donor (134); Enzyme classification > EC_1 oxidoreductases > EC_1.10 oxidoreductase acting on diphenol or related substance as donor (40); Enzyme classification > EC_1 oxidoreductases > EC_1.11 oxidoreductase acting on peroxide as acceptor (2); Enzyme classification > EC_1 oxidoreductases > EC_1.13 oxidoreductase acting on single donor with incorporation of molecular oxygen (oxygenase) (6); Enzyme classification > EC_1 oxidoreductases > EC_1.14 oxidoreductase acting on paired donor with incorporation or reduction of molecular oxygen (475); Enzyme classification > EC_1 oxidoreductases > EC_1.17 oxidoreductase acting on CH or CH2 group (2); Enzyme classification > EC_1 oxidoreductases > EC_1.18 oxidoreductase acting on iron-sulfur protein as donor (1); Enzyme classification > EC_1 oxidoreductases > EC_1.2 oxidoreductase acting on aldehyde or oxo group of donor (4); Enzyme classification > EC_1 oxidoreductases > EC_1.3 oxidoreductase acting on CH-CH group of donor (72); Enzyme classification > EC_1 oxidoreductases > EC_1.4 oxidoreductase acting on CH-NH2 group of donor (4); Enzyme classification > EC_1 oxidoreductases > EC_1.6 oxidoreductase acting on NADH or NADPH (1); Enzyme classification > EC_1 oxidoreductases > EC_1.8 oxidoreductase acting on sulfur group of donor (4)
